MapMan bin: RNA biosynthesis > RNA polymerase III-dependent transcription > TFIIIb transcription factor complex
Species: Brassica napus
Database: MapMan bin assignment (PLAZA 5.0)
Identifier: 15.4.3
Parent bin: RNA biosynthesis > RNA polymerase III-dependent transcription
Child terms with annotated genes: RNA biosynthesis > RNA polymerase III-dependent transcription > TFIIIb transcription factor complex > component BRF1 (5); RNA biosynthesis > RNA polymerase III-dependent transcription > TFIIIb transcription factor complex > component BDP1 (6)

RNA biosynthesis > RNA polymerase III-dependent transcription > TFIIIb transcription factor complex > component BRF1 (5):
- A05p00390
- C04p09810
- C03p43620
- C04p00530
- A03p35990

RNA biosynthesis > RNA polymerase III-dependent transcription > TFIIIb transcription factor complex > component BDP1 (6):
C07p63340, A08p23790, C03p77640, A06p48670, C09p07090, A09p06800
